A KEGG organism pathway
Organism: Buceros rhinoceros silvestris (rhinoceros hornbill) (Eukaryotes > Animals > Birds > other Telluraves)
The steps and any description are KEGG's general ones. This genome's genes are matched to them by orthology.

Reaction sequence 1
(1) L-Leucine <=> 4-Methyl-2-oxopentanoate. L-Leucine + 2-Oxoglutarate <=> 4-Methyl-2-oxopentanoate + L-Glutamate (R01090, EC 2.6.1.42). Catalysed by branched-chain amino acid aminotransferase: BCAT1 (104498106).
(2) 4-Methyl-2-oxopentanoate + Enzyme N6-(lipoyl)lysine => [Dihydrolipoyllysine-residue (2-methylpropanoyl)transferase] S-(3-methylbutanoyl)dihydrolipoyllysine. 4-Methyl-2-oxopentanoate + Thiamin diphosphate <=> 3-Methyl-1-hydroxybutyl-ThPP + CO2 (R07601, EC 1.2.4.4). Catalysed by 2-oxoisovalerate dehydrogenase E1 component subunit beta: BCKDHB (104496954). Then: 3-Methyl-1-hydroxybutyl-ThPP + Enzyme N6-(lipoyl)lysine <=> [Dihydrolipoyllysine-residue (2-methylpropanoyl)transferase] S-(3-methylbutanoyl)dihydrolipoyllysine + Thiamin diphosphate (R07602, EC 1.2.4.4). Catalysed by 2-oxoisovalerate dehydrogenase E1 component subunit beta: BCKDHB.
(3) [Dihydrolipoyllysine-residue (2-methylpropanoyl)transferase] S-(3-methylbutanoyl)dihydrolipoyllysine => 3-Methylbutanoyl-CoA + Enzyme N6-(dihydrolipoyl)lysine. 3-Methylbutanoyl-CoA + Enzyme N6-(dihydrolipoyl)lysine <=> CoA + [Dihydrolipoyllysine-residue (2-methylpropanoyl)transferase] S-(3-methylbutanoyl)dihydrolipoyllysine (R04097, EC 2.3.1.168). Catalysed by 2-oxoisovalerate dehydrogenase E2 component (dihydrolipoyl transacylase): DBT (104500439).
(4) Enzyme N6-(dihydrolipoyl)lysine => Enzyme N6-(lipoyl)lysine. Enzyme N6-(dihydrolipoyl)lysine + NAD+ <=> Enzyme N6-(lipoyl)lysine + NADH + H+ (R07618, EC 1.8.1.4). Catalysed by dihydrolipoyl dehydrogenase: DLD (104491300).
(5) From the product of step 3: 3-Methylbutanoyl-CoA => 3-Methylcrotonyl-CoA. 3-Methylbutanoyl-CoA + FAD <=> 3-Methylcrotonyl-CoA + FADH2 (R04095, EC 1.3.8.4, 1.3.8.7). Catalysed by acyl-CoA dehydrogenase: ACADM (104494857); isovaleryl-CoA dehydrogenase: IVD (104491503).
(6) 3-Methylcrotonyl-CoA => 3-Methylglutaconyl-CoA. ATP + 3-Methylcrotonyl-CoA + HCO3- <=> ADP + Orthophosphate + 3-Methylglutaconyl-CoA (R04138, EC 6.4.1.4). Catalysed by 3-methylcrotonyl-CoA carboxylase alpha subunit: MCCC1 (104495443); 3-methylcrotonyl-CoA carboxylase beta subunit: MCCC2 (104495411), 104497808.
(7) 3-Methylglutaconyl-CoA <=> (S)-3-Hydroxy-3-methylglutaryl-CoA. (S)-3-Hydroxy-3-methylglutaryl-CoA <=> 3-Methylglutaconyl-CoA + H2O (R02085, EC 4.2.1.18). Catalysed by methylglutaconyl-CoA hydratase: AUH (104495383).
(8) (S)-3-Hydroxy-3-methylglutaryl-CoA => Acetoacetate. (S)-3-Hydroxy-3-methylglutaryl-CoA <=> Acetyl-CoA + Acetoacetate (R01360, EC 4.1.3.4). Catalysed by hydroxymethylglutaryl-CoA lyase: 104496912, HMGCL (104499166).

Reaction sequence 2
(1) Propanoyl-CoA => (S)-Methylmalonyl-CoA. ATP + Propanoyl-CoA + HCO3- <=> ADP + Orthophosphate + (S)-Methylmalonyl-CoA (R01859, EC 6.4.1.3). Catalysed by propionyl-CoA carboxylase beta subunit: PCCB (104491688).
(2) (S)-Methylmalonyl-CoA <=> (R)-Methylmalonyl-CoA. (R)-Methylmalonyl-CoA <=> (S)-Methylmalonyl-CoA (R02765, EC 5.1.99.1). Catalysed by methylmalonyl-CoA/ethylmalonyl-CoA epimerase: MCEE (104493500).
(3) (R)-Methylmalonyl-CoA <=> Succinyl-CoA (R00833, EC 5.4.99.2). Catalysed by methylmalonyl-CoA mutase: MMUT (104496522).

Further reactions
- 3-Methyl-2-oxobutanoic acid + Thiamin diphosphate => 2-Methyl-1-hydroxypropyl-ThPP. 3-Methyl-2-oxobutanoic acid + Thiamin diphosphate <=> 2-Methyl-1-hydroxypropyl-ThPP + CO2 (R07599, EC 1.2.4.4). Catalysed by 2-oxoisovalerate dehydrogenase E1 component subunit beta: BCKDHB.
- 2-Methyl-1-hydroxypropyl-ThPP + Enzyme N6-(lipoyl)lysine <=> [Dihydrolipoyllysine-residue (2-methylpropanoyl)transferase] S-(2-methylpropanoyl)dihydrolipoyllysine + Thiamin diphosphate (R07600, EC 1.2.4.4). Catalysed by 2-oxoisovalerate dehydrogenase E1 component subunit beta: BCKDHB.
- (S)-3-Methyl-2-oxopentanoic acid + Thiamin diphosphate => 2-Methyl-1-hydroxybutyl-ThPP. (S)-3-Methyl-2-oxopentanoic acid + Thiamin diphosphate <=> 2-Methyl-1-hydroxybutyl-ThPP + CO2 (R07603, EC 1.2.4.4). Catalysed by 2-oxoisovalerate dehydrogenase E1 component subunit beta: BCKDHB.
- Enzyme N6-(lipoyl)lysine + 2-Methyl-1-hydroxybutyl-ThPP => [Dihydrolipoyllysine-residue (2-methylpropanoyl)transferase] S-(2-methylbutanoyl)dihydrolipoyllysine + Thiamin diphosphate. 2-Methyl-1-hydroxybutyl-ThPP + Enzyme N6-(lipoyl)lysine <=> [Dihydrolipoyllysine-residue (2-methylpropanoyl)transferase] S-(2-methylbutanoyl)dihydrolipoyllysine + Thiamin diphosphate (R07604, EC 1.2.4.4). Catalysed by 2-oxoisovalerate dehydrogenase E1 component subunit beta: BCKDHB.
- [Dihydrolipoyllysine-residue (2-methylpropanoyl)transferase] S-(2-methylbutanoyl)dihydrolipoyllysine => (S)-2-Methylbutanoyl-CoA + Enzyme N6-(dihydrolipoyl)lysine. (S)-2-Methylbutanoyl-CoA + Enzyme N6-(dihydrolipoyl)lysine <=> CoA + [Dihydrolipoyllysine-residue (2-methylpropanoyl)transferase] S-(2-methylbutanoyl)dihydrolipoyllysine (R03174, EC 2.3.1.168). Catalysed by 2-oxoisovalerate dehydrogenase E2 component (dihydrolipoyl transacylase): DBT.
- (S)-2-Methylbutanoyl-CoA => 2-Methylbut-2-enoyl-CoA. (S)-2-Methylbutanoyl-CoA + Acceptor <=> 2-Methylbut-2-enoyl-CoA + Reduced acceptor (R03172, EC 1.3.8.1, 1.3.8.5, 1.3.8.7). Catalysed by butyryl-CoA dehydrogenase: ACADS (104495262); acyl-CoA dehydrogenase: ACADM; short-chain 2-methylacyl-CoA dehydrogenase: ACADSB (104489674).
- 2-Methylbut-2-enoyl-CoA => (2S,3S)-3-Hydroxy-2-methylbutanoyl-CoA. (2S,3S)-3-Hydroxy-2-methylbutanoyl-CoA <=> 2-Methylbut-2-enoyl-CoA + H2O (R04204, EC 4.2.1.17). Catalysed by enoyl-CoA hydratase: ECHS1 (104491894); enoyl-CoA hydratase / 3-hydroxyacyl-CoA dehydrogenase / 3,2-trans-enoyl-CoA isomerase: EHHADH (104495582); enoyl-CoA hydratase / long-chain 3-hydroxyacyl-CoA dehydrogenase: HADHA (104493296).
- (2S,3S)-3-Hydroxy-2-methylbutanoyl-CoA <=> 2-Methylacetoacetyl-CoA. (2S,3S)-3-Hydroxy-2-methylbutanoyl-CoA + NAD+ <=> 2-Methylacetoacetyl-CoA + NADH + H+ (R04203, EC 1.1.1.35). Catalysed by 3-hydroxyacyl-CoA dehydrogenase: HADH (104496256); enoyl-CoA hydratase / 3-hydroxyacyl-CoA dehydrogenase / 3,2-trans-enoyl-CoA isomerase: EHHADH.
- 2-Methylacetoacetyl-CoA => Propanoyl-CoA + Acetyl-CoA. Propanoyl-CoA + Acetyl-CoA <=> CoA + 2-Methylacetoacetyl-CoA (R00927, EC 2.3.1.16). Catalysed by acetyl-CoA acyltransferase 2: 104488940, ACAA2 (104496984); acetyl-CoA acyltransferase: 104502166; acetyl-CoA acyltransferase 1: ACAA1 (104487862).
- Acetyl-CoA <=> Acetoacetyl-CoA. 2 Acetyl-CoA <=> CoA + Acetoacetyl-CoA (R00238, EC 2.3.1.16, 2.3.1.9). Catalysed by acetyl-CoA C-acetyltransferase: ACAT1 (104491578), ACAT2 (104496107); acetyl-CoA acyltransferase 2: 104488940, ACAA2; acetyl-CoA acyltransferase: 104502166; acetyl-CoA acyltransferase 1: ACAA1.
- Acetyl-CoA + Acetoacetyl-CoA => (S)-3-Hydroxy-3-methylglutaryl-CoA. (S)-3-Hydroxy-3-methylglutaryl-CoA + CoA <=> Acetyl-CoA + H2O + Acetoacetyl-CoA (R01978, EC 2.3.3.10). Catalysed by hydroxymethylglutaryl-CoA synthase: HMGCS1 (104501348).
- [Dihydrolipoyllysine-residue (2-methylpropanoyl)transferase] S-(2-methylpropanoyl)dihydrolipoyllysine => 2-Methylpropanoyl-CoA + Enzyme N6-(dihydrolipoyl)lysine. 2-Methylpropanoyl-CoA + Enzyme N6-(dihydrolipoyl)lysine <=> CoA + [Dihydrolipoyllysine-residue (2-methylpropanoyl)transferase] S-(2-methylpropanoyl)dihydrolipoyllysine (R02662, EC 2.3.1.168). Catalysed by 2-oxoisovalerate dehydrogenase E2 component (dihydrolipoyl transacylase): DBT.
- 2-Methylpropanoyl-CoA => 2-Methylprop-2-enoyl-CoA. 2-Methylpropanoyl-CoA + Acceptor <=> 2-Methylprop-2-enoyl-CoA + Reduced acceptor (R02661, EC 1.3.8.1, 1.3.8.5, 1.3.8.7, 1.3.99.-). Catalysed by butyryl-CoA dehydrogenase: ACADS; acyl-CoA dehydrogenase: ACADM; short-chain 2-methylacyl-CoA dehydrogenase: ACADSB; isobutyryl-CoA dehydrogenase: ACAD8 (104494198).
- 2-Methylprop-2-enoyl-CoA => (S)-3-Hydroxyisobutyryl-CoA. 2-Methylprop-2-enoyl-CoA + H2O <=> (S)-3-Hydroxyisobutyryl-CoA (R04224, EC 4.2.1.17). Catalysed by enoyl-CoA hydratase: ECHS1; enoyl-CoA hydratase / 3-hydroxyacyl-CoA dehydrogenase / 3,2-trans-enoyl-CoA isomerase: EHHADH; enoyl-CoA hydratase / long-chain 3-hydroxyacyl-CoA dehydrogenase: HADHA.
- (S)-3-Hydroxyisobutyryl-CoA => (S)-3-Hydroxyisobutyrate. (S)-3-Hydroxyisobutyryl-CoA + H2O <=> CoA + (S)-3-Hydroxyisobutyrate (R05064, EC 3.1.2.4). Catalysed by 3-hydroxyisobutyryl-CoA hydrolase: HIBCH (104500427).
- (S)-3-Hydroxyisobutyrate <=> (S)-Methylmalonate semialdehyde. (S)-3-Hydroxyisobutyrate + NAD+ <=> (S)-Methylmalonate semialdehyde + NADH + H+ (R05066, EC 1.1.1.31). Catalysed by 3-hydroxyisobutyrate dehydrogenase: 104496170.
- (S)-Methylmalonate semialdehyde => Methylmalonate. (S)-Methylmalonate semialdehyde + NAD+ + H2O <=> Methylmalonate + NADH + H+ (R03869, EC 1.2.1.3). Catalysed by aldehyde dehydrogenase (NAD+): ALDH2 (104492173), ALDH3A2 (104500253); aldehyde dehydrogenase family 9 member A1: ALDH9A1 (104496263).
- Methylmalonate => (R)-Methylmalonyl-CoA. Methylmalonate + CoA + ATP <=> (R)-Methylmalonyl-CoA + AMP + Diphosphate (R03383, EC 6.2.1.-). Catalysed by malonyl-CoA/methylmalonyl-CoA synthetase: 104497493.
- 3-Methylcrotonyl-CoA <=> 3-Hydroxyisovaleryl-CoA. 3-Hydroxyisovaleryl-CoA <=> 3-Methylcrotonyl-CoA + H2O (R04137, EC 4.2.1.17). Catalysed by enoyl-CoA hydratase: ECHS1; enoyl-CoA hydratase / 3-hydroxyacyl-CoA dehydrogenase / 3,2-trans-enoyl-CoA isomerase: EHHADH; enoyl-CoA hydratase / long-chain 3-hydroxyacyl-CoA dehydrogenase: HADHA.
- Acetoacetate <=> Acetoacetyl-CoA. Succinyl-CoA + Acetoacetate <=> Succinate + Acetoacetyl-CoA (R00410, EC 2.8.3.5). Catalysed by 3-oxoacid CoA-transferase: OXCT1 (104496890).
- Acetoacetate => Acetoacetyl-CoA. ATP + Acetoacetate + CoA <=> AMP + Diphosphate + Acetoacetyl-CoA (R01357, EC 6.2.1.16). Catalysed by acetoacetyl-CoA synthetase: AACS (104498107).
- L-Valine <=> 3-Methyl-2-oxobutanoic acid. L-Valine + 2-Oxoglutarate <=> 3-Methyl-2-oxobutanoic acid + L-Glutamate (R01214, EC 2.6.1.42). Catalysed by branched-chain amino acid aminotransferase: BCAT1.
- (R)-3-Amino-2-methylpropanoate <=> 2-Methyl-3-oxopropanoate. (R)-3-Amino-2-methylpropanoate + Pyruvate <=> 2-Methyl-3-oxopropanoate + L-Alanine (R02050, EC 2.6.1.40). Catalysed by alanine-glyoxylate transaminase / (R)-3-amino-2-methylpropionate-pyruvate transaminase: AGXT2 (104492715).
- 2-Methyl-3-oxopropanoate => Propanoyl-CoA. 2-Methyl-3-oxopropanoate + CoA + NAD+ <=> Propanoyl-CoA + CO2 + NADH + H+ (R00922, EC 1.2.1.27). Catalysed by malonate-semialdehyde dehydrogenase (acetylating) / methylmalonate-semialdehyde dehydrogenase: ALDH6A1 (104500048).
- L-Isoleucine => (S)-3-Methyl-2-oxopentanoic acid. L-Isoleucine + H2O + Oxygen <=> (S)-3-Methyl-2-oxopentanoic acid + Ammonia + Hydrogen peroxide (R02197, EC 1.4.3.2). Catalysed by L-amino-acid oxidase: IL4I1 (104496365).
- L-Isoleucine <=> (S)-3-Methyl-2-oxopentanoic acid. L-Isoleucine + 2-Oxoglutarate <=> (S)-3-Methyl-2-oxopentanoic acid + L-Glutamate (R02199, EC 2.6.1.42). Catalysed by branched-chain amino acid aminotransferase: BCAT1.
- L-3-Aminoisobutanoate <=> (S)-Methylmalonate semialdehyde. L-3-Aminoisobutanoate + 2-Oxoglutarate <=> (S)-Methylmalonate semialdehyde + L-Glutamate (R04188, EC 2.6.1.22). Catalysed by 4-aminobutyrate aminotransferase / (S)-3-amino-2-methylpropionate transaminase: ABAT (104493289).

Name of this pathway: Valine, leucine and isoleucine degradation - Buceros rhinoceros silvestris (rhinoceros hornbill)
KEGG pathway brhi00280
Class: Metabolism > Amino acid metabolism
